A KEGG organism pathway
Organism: Enterobacter bugandensis (Prokaryotes > Bacteria > Enterobacteria > Enterobacter)
Projected from a reference pathway through KEGG orthologs, so not all of it need apply to this organism.

[Genes]
FAI37_20660: phage terminase large subunit family protein [K21512; EC 3.1.21.4]
FAI37_20655: phage tail protein [K26964]
FAI37_20610: phage tail protein [K26969]

Name of this pathway: Virion - Bacteriophage lambda - Enterobacter bugandensis
KEGG pathway ebg03258
Class: Genetic Information Processing > Information processing in viruses
